Menaquinone biosynthesis in Escherichia coli APEC O1

Class: Quinol/quinone metabolism. Proteins placed by automatic annotation (unreviewed entries).

Sub-pathway: menaquinol from 1,4-dihydroxy-2-naphthoate
Step 1 of 2: 1,4-dihydroxy-2-naphthoate polyprenyltransferase (EC 2.5.1.74). Genes: menA (APECO1_2540, A0A0H2Z4I3)
  an all-trans-polyprenyl diphosphate + 1,4-dihydroxy-2-naphthoate + H(+) = a 2-demethylmenaquinol + CO2 + diphosphate [RHEA:26478]

Not placed at a step:
Member: o-succinylbenzoate--CoA ligase (EC 6.2.1.26). Genes: menE (APECO1_4301, A0A0H2Z0Q7)
  2-succinylbenzoate + ATP + CoA = 2-succinylbenzoyl-CoA + AMP + diphosphate [RHEA:17009]
Member: isochorismate synthase (EC 5.4.4.2). Genes: menF (APECO1_4296, A0A0H2Z0V3)
  chorismate = isochorismate [RHEA:18985]
Member: 1,4-dihydroxy-2-naphthoyl-CoA hydrolase (EC 3.1.2.28). Genes: ydiI (APECO1_763, A0A0H2YZV0)
  1,4-dihydroxy-2-naphthoyl-CoA + H2O = 1,4-dihydroxy-2-naphthoate + CoA + H(+) [RHEA:26309]
Member: 1,4-dihydroxy-2-naphthoyl-CoA synthase (EC 4.1.3.36). Genes: menB (APECO1_4299, A0A0H2Z0V2)
  2-succinylbenzoyl-CoA + H(+) = 1,4-dihydroxy-2-naphthoyl-CoA + H2O [RHEA:26562]
